Organism: Thalassococcus S3, genome GCF_004216475.1 (Alphaproteobacteria); 17 of 23 orthologous groups of one pathway present.

- AroG2, 3-deoxy-D-arabino-heptulosonate 7-phosphate (DAHP) synthase (COG3200; EC 2.5.1.54): CFI11_RS11665 (WP_130406112.1, 456 aa)
  D-erythrose 4-phosphate + phosphoenolpyruvate + H2O = 7-phospho-2-dehydro-3-deoxy-D-arabino-heptonate + phosphate
- AroB, 3-dehydroquinate synthetase (COG0337; EC 4.2.3.4): CFI11_RS10580 (WP_130405717.1, 371 aa)
  7-phospho-2-dehydro-3-deoxy-D-arabino-heptonate = 3-dehydroquinate + phosphate
- AroQ, 3-dehydroquinate dehydratase (COG0757; EC 4.2.1.10): CFI11_RS12005 (WP_130406234.1, 149 aa)
  3-dehydroquinate = 3-dehydroshikimate + H2O
- AroE, Shikimate 5-dehydrogenase (COG0169; EC 1.1.1.25): CFI11_RS00010 (WP_130401804.1, 277 aa), CFI11_RS24185 (WP_130410299.1, 276 aa)
  shikimate + NADP(+) = 3-dehydroshikimate + NADPH + H(+)
- AroK, Shikimate kinase (COG0703; EC 2.7.1.71): CFI11_RS10575 (WP_130405715.1, 196 aa), CFI11_RS21865 (WP_130409606.1, 299 aa)
  shikimate + ATP = 3-phosphoshikimate + ADP + H(+)
- AroA, 5-enolpyruvylshikimate-3-phosphate synthase (COG0128; EC 2.5.1.19): CFI11_RS05825 (WP_130403973.1, 448 aa)
  3-phosphoshikimate + phosphoenolpyruvate = 5-O-(1-carboxyvinyl)-3-phosphoshikimate + phosphate
- AroC, Chorismate synthase (COG0082; EC 4.2.3.5): CFI11_RS22775 (WP_130409771.1, 367 aa)
  5-O-(1-carboxyvinyl)-3-phosphoshikimate = chorismate + phosphate
- PheA, Chorismate mutase (COG1605; EC 5.4.99.5): CFI11_RS01680 (WP_130402440.1, 98 aa), CFI11_RS17250 (WP_130408139.1, 97 aa)
  chorismate = prephenate
- PheA2, Prephenate dehydratase (COG0077; EC 4.2.1.51): CFI11_RS19970 (WP_130409127.1, 277 aa)
  prephenate + H(+) = 3-phenylpyruvate + CO2 + H2O
- TyrA, Prephenate dehydrogenase (COG0287; EC 1.3.1.12): CFI11_RS06520 (WP_130404219.1, 307 aa), CFI11_RS12460 (WP_130406396.1, 341 aa)
  prephenate + NAD(+) = 3-(4-hydroxyphenyl)pyruvate + CO2 + NADH
- TrpE, Anthranilate/para-aminobenzoate synthases component I (COG0147): CFI11_RS13240 (WP_130406691.1, 503 aa)
- PabA, Anthranilate/para-aminobenzoate synthase component II (glutamine amidotransferase) (COG0512): CFI11_RS13255 (WP_130406697.1, 193 aa)
- TrpD, Anthranilate phosphoribosyltransferase glycosyltransferase domain (COG0547; EC 2.4.2.18): CFI11_RS02135 (WP_130402607.1, 323 aa), CFI11_RS13260 (WP_130406699.1, 339 aa)
  N-(5-phospho-beta-D-ribosyl)anthranilate + diphosphate = 5-phospho-alpha-D-ribose 1-diphosphate + anthranilate
- TrpF, Phosphoribosylanthranilate isomerase (COG0135; EC 5.3.1.24): CFI11_RS05855 (WP_130403981.1, 213 aa)
  N-(5-phospho-beta-D-ribosyl)anthranilate = 1-(2-carboxyphenylamino)-1-deoxy-D-ribulose 5-phosphate
- TrpC, Indole-3-glycerol phosphate synthase (COG0134; EC 4.1.1.48): CFI11_RS13265 (WP_130406701.1, 270 aa)
  1-(2-carboxyphenylamino)-1-deoxy-D-ribulose 5-phosphate + H(+) = (1S,2R)-1-C-(indol-3-yl)glycerol 3-phosphate + CO2 + H2O
- TrpA, Tryptophan synthase alpha chain (COG0159; EC 4.2.1.20): CFI11_RS05940 (WP_130404013.1, 263 aa)
  (1S,2R)-1-C-(indol-3-yl)glycerol 3-phosphate + L-serine = D-glyceraldehyde 3-phosphate + L-tryptophan + H2O
- TrpB, Tryptophan synthase beta chain (COG0133; EC 4.2.1.20): CFI11_RS05865 (WP_130403985.1, 410 aa)
  (1S,2R)-1-C-(indol-3-yl)glycerol 3-phosphate + L-serine = D-glyceraldehyde 3-phosphate + L-tryptophan + H2O
Not found in this genome: AroGA (COG2876), AroG1 (COG0722), AroD (COG0710), AroK2 (COG1685), AroH (COG4401), TrpB2 (COG1350)

Pathway or system: Aromatic amino acid biosynthesis.
